Sulfur relay system - Streptococcus chenjunshii
KEGG pathway schj04122
Organism: Streptococcus chenjunshii (Prokaryotes > Bacteria > Bacilli > Streptococcus)
Derived from the reference map by orthology, which does not show that the pathway is active here.
Only part of this genome's gene assignments is listed here.
Class: Genetic Information Processing > Folding, sorting and degradation

Genes:
- mnmA (DDV21_011570): tRNA-uridine 2-sulfurtransferase [K00566; EC 2.8.1.13]
- thiI (DDV21_007175): tRNA uracil 4-sulfurtransferase [K03151; EC 2.8.1.4]
